One subsystem of EMBL GEMs Chitinophaga terrae Kim and Jung 2007 DSM 23920, a genome-scale metabolic model of Chitinophaga terrae Kim and Jung 2007 DSM 23920: 6 reactions and 6 genes.
The model file names no subsystems; reactions are grouped by the subsystem or pathway that their identifiers have in BiGG, VMH, KEGG or MetaCyc, so a group may be only a fragment of its pathway.

- Acetate + ATP + CoA → Acetyl-CoA + AMP + Diphosphate in the cytosol. Acetyl-CoA synthetase (EC 6.2.1.1), encoded by WP_089765224.1.
- Acetyl-CoA + Phosphate ⇌ Acetyl phosphate + CoA in the cytosol. Phosphotransacetylase (EC 2.3.1.8), no gene assigned.
- FAD + L-Malate → FADH2 + Oxaloacetate in the cytosol. (S)-Malate:(acceptor) oxidoreductase (EC 1.1.5.4), encoded by WP_089763037.1.
- D-Lactate + NAD+ ⇌ H+ + NADH + Pyruvate in the cytosol. D-lactate dehydrogenase (EC 1.1.1.28), encoded by WP_089762483.1.
- Acetaldehyde + H+ + NADH → Ethanol + NAD+ in the cytosol. Alcohol dehydrogenase  reverse rxn  acetaldehyde   ethanol (EC 1.1.1.71), encoded by WP_089757463.1 or WP_089764920.1.
- Ethanol + NAD+ ⇌ Acetaldehyde + H+ + NADH in the cytosol. Alcohol dehydrogenase (ethanol) (EC 1.1.1.71), encoded by WP_089763338.1 or WP_089764920.1.

Genes: WP_089765224.1, WP_089757463.1, WP_089764920.1, WP_089763338.1, WP_089763037.1, WP_089762483.1

Subsystem: Pyruvate metabolism